Organism: Hordeum vulgare subsp. vulgare
Source: BarleyCyc enzyme list, placed on PMN pathways by enzyme name (computationally predicted pathway/genome database)

Reaction steps:
1. benzoate + UDP-α-D-glucose => benzoyl-β-D-glucopyranose + UDP (EC 2.4.1)
   enzyme: UDP-glucose: benzoate glucosyltransferase, encoded by HORVU.MOREX.r3.5HG0496890

Genes (1): HORVU.MOREX.r3.5HG0496890

This is the pathway benzoyl-β-D-glucopyranose biosynthesis

Identifier: PWY-7468
Synonyms: benzoyl-β-D-glucose biosynthesis
Pathway class: Phenylpropanoid Derivative Biosynthesis
Linked pathways: benzoate -> benzoate biosynthesis I (CoA-dependent, β-oxidative)
Evidence in the reference record: experimental
References: PMID 16995908, 22639586, 21876149, 21443624, 20835386, 10536024, 15148404, 20040536, 23532069, 23258535

Summary (from the reference record of this pathway):
Avenacins are triterpene glucosides which act as phytoalexins and allelopathic agents conferring resistance against soil-borne pathogens and influencing the development of close neighbors [PMID 10536024, 16995908]. The occurrence of the phytoalexic avenacins appears to be restricted to the genus Avena which is an expression of a highly specialized defense biochemistry. In general, triterpenes are valued compounds with a wide range of commercial applications and because of that in the focus of metabolic engineering. One of the major goals is to re-introduce lost traits of resistance into cultivated crops [PMID 22639586]. As a general rule genes in plant biochemical pathways, unlike bacterial biochemical pathways, have been regarded as unlinked. However, the avenacin biosynthesis appears to be carried out by an avenacin biosynthetic gene cluster which implies a high degree of coordination regarding avenacin synthesis, transport and sequestration, all of which must be precisely orchestrated in time and space between different cell organelles and compartments [PMID 21876149, 15148404, 21443624, 20040536]. The formation of benzoyl-β-D-glucopyranose (this pathway) as acyl-donor is critical for the biosynthesis of avenacin A-2 (see avenacin A-2 biosynthesis) and the other benzoate acylated avenacin, i.e. avenacin B-2. It has been demonstrated that the C-21 acylation of the avenacin skeleton is pivotal for the biological activity of this antimicrobial agent [PMID 20835386]. The glucosylation of benzoate is catalyzed by two glucosyltransferases, SAD10 (UGT74H5) and UGT74H6 which are capable to glucosylate both anthranilate and benzoate. SAD10 appears to be included in the avenacin biosynthetic gene cluster but UGT74H6, although catalyzing the same reaction, albeit with lower efficiency, may have other or additional biochemical functions in Avena [PMID 23258535]. Co-expression of three SAD gens, i.e. SAD9 (anthranilate N-methyltransferase), SAD10 (N-methylanthranilate glucosyltransferase) and SAD7 (des-acyl avenacin A acyltransferase) demonstrated that those SAD genes are involved in consecutive steps of the acylation of avenacin and that a loss of any of them resulted in enhanced disease susceptibility of the respective mutant [PMID 23532069].
